# Cell division > DNA replication > organelle machinery > RNA primer removal

Organism: Manihot esculenta
Source: MapMan bin assignment (MapMan store resource 540)

Cell division > DNA replication > organelle machinery > RNA primer removal > plastidial RNA exonuclease (1):
LOC110605829

Cell division > DNA replication > organelle machinery > RNA primer removal > mitochondrial RNA exonuclease (1):
LOC110613744

Identifier: 13.1.6.6
Parent bin: Cell division > DNA replication > organelle machinery
Child terms with annotated genes: Cell division > DNA replication > organelle machinery > RNA primer removal > plastidial RNA exonuclease (1); Cell division > DNA replication > organelle machinery > RNA primer removal > mitochondrial RNA exonuclease (1)
